Organism: Maribacter cobaltidurans B1, genome GCF_002269385.1 (Bacteroidota); 7 of 10 orthologous groups of one pathway present.

- ThrA, Homoserine dehydrogenase (COG0460; EC 1.1.1.3): CJ263_RS13140 (WP_094997691.1, 1128 aa), CJ263_RS15195 (WP_094998067.1, 813 aa)
  (1) L-homoserine + NAD(+) = L-aspartate 4-semialdehyde + NADH + H(+). (2) L-homoserine + NADP(+) = L-aspartate 4-semialdehyde + NADPH + H(+)
- MetC, Cystathionine gamma-synthase (COG0626; EC 2.5.1.48): CJ263_RS00005 (WP_094999031.1, 406 aa), CJ263_RS09365 (WP_094997024.1, 384 aa), CJ263_RS13145 (WP_094997692.1, 388 aa), CJ263_RS19860 (WP_094998852.1, 390 aa)
  O-succinyl-L-homoserine + L-cysteine = L,L-cystathionine + succinate + H(+)
- MET2, Homoserine O-acetyltransferase (COG2021; EC 2.3.1.31): CJ263_RS13140 (WP_094997691.1, 1128 aa)
  L-homoserine + acetyl-CoA = O-acetyl-L-homoserine + CoA
- MET17, O-acetylhomoserine sulfhydrylase (COG2873; EC 2.5.1.49): CJ263_RS13135 (WP_094997690.1, 428 aa)
  O-acetyl-L-homoserine + methanethiol = L-methionine + acetate + H(+)
- MetH1, Methionine synthase I (cobalamin-dependent), methyltransferase domain (COG0646; EC 2.1.1.13): CJ263_RS13310 (WP_094997725.1, 334 aa)
  (6S)-5-methyl-5,6,7,8-tetrahydrofolate + L-homocysteine = (6S)-5,6,7,8-tetrahydrofolate + L-methionine
- MetH2, Methionine synthase I, cobalamin-binding domain (COG1410; EC 2.1.1.13): CJ263_RS13315 (WP_094997726.1, 898 aa)
  (6S)-5-methyl-5,6,7,8-tetrahydrofolate + L-homocysteine = (6S)-5,6,7,8-tetrahydrofolate + L-methionine
- MetK, S-adenosylmethionine synthetase (COG0192; EC 2.5.1.6): CJ263_RS13110 (WP_094997686.1, 418 aa)
  L-methionine + ATP + H2O = S-adenosyl-L-methionine + phosphate + diphosphate
Not found in this genome: MetA (COG1897), MetE (COG0620), MetK2 (COG1812)

Pathway or system: Methionine biosynthesis.
